Regulon: Peaxi162Scf00983g00008 targets
Species: Petunia axillaris
Database: PlantRegMap
Method: promoter scan with the factor's binding motif, no further support

Genes with the motif in their promoter (329):
Peaxi162Scf00095g00526, Peaxi162Scf00037g00122, Peaxi162Scf00995g00325, Peaxi162Scf47975g00015, Peaxi162Scf00231g00330, Peaxi162Scf00226g00716, Peaxi162Scf00685g00069, Peaxi162Scf00036g02020, Peaxi162Scf00085g01213, Peaxi162Scf00310g00037, Peaxi162Scf00207g01429, Peaxi162Scf02754g00013, Peaxi162Scf00222g00330, Peaxi162Scf00207g01049, Peaxi162Scf00224g00068, Peaxi162Scf00694g00319, Peaxi162Scf00672g00516, Peaxi162Scf00265g00104, Peaxi162Scf01265t00011, Peaxi162Scf00131g01514, Peaxi162Scf00071g00424, Peaxi162Scf00016g01120, Peaxi162Scf00673g00126, Peaxi162Scf00876g00429, Peaxi162Scf01175g00020,
Peaxi162Scf00673g00136, Peaxi162Scf00332g00016, Peaxi162Scf00039g00213, Peaxi162Scf00161g01639, Peaxi162Scf00690g00025, Peaxi162Scf00294g00111, Peaxi162Scf00064g00007, Peaxi162Scf00944g00136, Peaxi162Scf00658g00213, Peaxi162Scf00003g04337, Peaxi162Scf00123g01116, Peaxi162Scf00057g00095, Peaxi162Scf00166g01051, Peaxi162Scf01347g00015, Peaxi162Scf00152g00939, Peaxi162Scf00549g10014, Peaxi162Scf00051g01416, Peaxi162Scf00165g00912, Peaxi162Scf00025g02825, Peaxi162Scf00562g00051, Peaxi162Scf00366g00817, Peaxi162Scf00486g00315, Peaxi162Scf00185g00818, Peaxi162Scf00108g00089, Peaxi162Scf00560g00072,
Peaxi162Scf00026g00296, Peaxi162Scf00037g01716, Peaxi162Scf00362g00038, Peaxi162Scf00553g00531, Peaxi162Scf01127g00035, Peaxi162Scf00877g00129, Peaxi162Scf00118g01317, Peaxi162Scf00265g00006, Peaxi162Scf00147t00061, Peaxi162Scf00402g00111, Peaxi162Scf00089g00125, Peaxi162Scf00088g00162, Peaxi162Scf00004g02340, Peaxi162Scf00016g00211, Peaxi162Scf00010g00921, Peaxi162Scf00890g00014, Peaxi162Scf00957g00009, Peaxi162Scf00782g00007, Peaxi162Scf00670g00349, Peaxi162Scf00714g00017, Peaxi162Scf00020g00082, Peaxi162Scf00003g01722, Peaxi162Scf00003t00291, Peaxi162Scf00450g00616, Peaxi162Scf00788g00004,
Peaxi162Scf00588g00074, Peaxi162Scf00258g00432, Peaxi162Scf00138g00084, Peaxi162Scf00002g00517, Peaxi162Scf00451g00625, Peaxi162Scf00418g00742, Peaxi162Scf00891g00127, Peaxi162Scf00000g08422, Peaxi162Scf00558g00416, Peaxi162Scf00204g01615, Peaxi162Scf01560g00002, Peaxi162Scf01266g00038, Peaxi162Scf00776g00326, Peaxi162Scf00294g00122, Peaxi162Scf00069g00106, Peaxi162Scf00554g00919, Peaxi162Scf00034g00825, Peaxi162Scf00030g01715, Peaxi162Scf00119g00411, Peaxi162Scf00360g00418, Peaxi162Scf00658g00031, Peaxi162Scf00351g00625, Peaxi162Scf00156g00112, Peaxi162Scf00760g00219, Peaxi162Scf00315g00029,
Peaxi162Scf00146g00108, Peaxi162Scf00474g00213, Peaxi162Scf00074g01737, Peaxi162Scf01294g00118, Peaxi162Scf00029g02524, Peaxi162Scf00492g00510, Peaxi162Scf00199g00516, Peaxi162Scf00004g00441, Peaxi162Scf00981g00002, Peaxi162Scf00733g00316, Peaxi162Scf00082g00098, Peaxi162Scf00060g02118, Peaxi162Scf00131g01212, Peaxi162Scf00085g00099, Peaxi162Scf00002g01320, Peaxi162Scf00608g00008, Peaxi162Scf00126g01020, Peaxi162Scf00160g00124, Peaxi162Scf00983g00045, Peaxi162Scf00069g01927, Peaxi162Scf00016g00825, Peaxi162Scf00141g01220, Peaxi162Scf01196g00019, Peaxi162Scf00013g00631, Peaxi162Scf00154g01024,
Peaxi162Scf00154g00223, Peaxi162Scf00952g00019, Peaxi162Scf00001g00511, Peaxi162Scf00119g01511, Peaxi162Scf00003g00373, Peaxi162Scf00263g00027, Peaxi162Scf00588g00213, Peaxi162Scf00030g02119, Peaxi162Scf00445g00412, Peaxi162Scf00389g00212, Peaxi162Scf00373g00710, Peaxi162Scf00322g00915, Peaxi162Scf00295g00012, Peaxi162Scf00198g00515, Peaxi162Scf00080g00510, Peaxi162Scf00752g00068, Peaxi162Scf00303g00042, Peaxi162Scf01619g00003, Peaxi162Scf00953t00041, Peaxi162Scf00015g00245, Peaxi162Scf00001g10213, Peaxi162Scf00595t00002, Peaxi162Scf00392g00317, Peaxi162Scf00591g00717, Peaxi162Scf00004g02410,
Peaxi162Scf00063g00115, Peaxi162Scf00461g00073, Peaxi162Scf00583g00227, Peaxi162Scf00116g00915, Peaxi162Scf00022g00310, Peaxi162Scf00964g00142, Peaxi162Scf00540g00621, Peaxi162Scf00685g00122, Peaxi162Scf00493g00221, Peaxi162Scf00595t00001, Peaxi162Scf00299g00234, Peaxi162Scf39498g00003, Peaxi162Scf00043g00032, Peaxi162Scf00011g01839, Peaxi162Scf00119g00051, Peaxi162Scf00825g00416, Peaxi162Scf00078g01146, Peaxi162Scf00334g00003, Peaxi162Scf00089g00521, Peaxi162Scf00577g00023, Peaxi162Scf00135g00417, Peaxi162Scf00359g00079, Peaxi162Scf00138g00057, Peaxi162Scf00146g00107, Peaxi162Scf00928g00024,
Peaxi162Scf00129g00057, Peaxi162Scf00297g01022, Peaxi162Scf01204g00123, Peaxi162Scf00981g00312, Peaxi162Scf00822g00052, Peaxi162Scf00362g00019, Peaxi162Scf17813g00002, Peaxi162Scf00231g00125, Peaxi162Scf00106g00192, Peaxi162Scf00033g00082, Peaxi162Scf00066g01812, Peaxi162Scf00071t00071, Peaxi162Scf00364g00023, Peaxi162Scf00015g02217, Peaxi162Scf00121g00117, Peaxi162Scf00219g00158, Peaxi162Scf00052g02012, Peaxi162Scf01062g00213, Peaxi162Scf00616g00001, Peaxi162Scf00209g00842, Peaxi162Scf00002g01319, Peaxi162Scf00237g01011, Peaxi162Scf00822g00054, Peaxi162Scf00076g00115, Peaxi162Scf01038g00005,
Peaxi162Scf00454g00119, Peaxi162Scf00334g00323, Peaxi162Scf00117g00916, Peaxi162Scf00084g00915, Peaxi162Scf00452g00331, Peaxi162Scf00160g00103, Peaxi162Scf00429g00016, Peaxi162Scf00126g00324, Peaxi162Scf00104g01817, Peaxi162Scf00037g00333, Peaxi162Scf00130g00934, Peaxi162Scf01111g00014, Peaxi162Scf00551g00011, Peaxi162Scf00411g00310, Peaxi162Scf00883g01113, Peaxi162Scf00761g00051, Peaxi162Scf00085g00523, Peaxi162Scf00045g00413, Peaxi162Scf00904g00464, Peaxi162Scf00115g00051, Peaxi162Scf00705g00001, Peaxi162Scf00304g00048, Peaxi162Scf00718g00053, Peaxi162Scf01216g00061, Peaxi162Scf00119g00413,
Peaxi162Scf00003g00134, Peaxi162Scf00359g00311, Peaxi162Scf00700g00421, Peaxi162Scf00175g00529, Peaxi162Scf00793g00342, Peaxi162Scf00055g00142, Peaxi162Scf00102g01064, Peaxi162Scf00528g00025, Peaxi162Scf00159g00111, Peaxi162Scf00191g00102, Peaxi162Scf02151g00011, Peaxi162Scf00002g01715, Peaxi162Scf00152g01528, Peaxi162Scf00097g00072, Peaxi162Scf00044g01217, Peaxi162Scf00208g00131, Peaxi162Scf00417g01341, Peaxi162Scf00191t00073, Peaxi162Scf01187g00001, Peaxi162Scf00012g00314, Peaxi162Scf00078g00236, Peaxi162Scf00322g00145, Peaxi162Scf00343t00011, Peaxi162Scf00005g00467, Peaxi162Scf00490g00028,
Peaxi162Scf00259g00077, Peaxi162Scf00803g00528, Peaxi162Scf00004g01917, Peaxi162Scf00385g00520, Peaxi162Scf00677g00333, Peaxi162Scf00016g00239, Peaxi162Scf00129g01043, Peaxi162Scf00030g00515, Peaxi162Scf00752g00055, Peaxi162Scf00072g01013, Peaxi162Scf00282g00618, Peaxi162Scf00397g00002, Peaxi162Scf00920g00510, Peaxi162Scf00931g00014, Peaxi162Scf00599g00122, Peaxi162Scf00183g00092, Peaxi162Scf00002g01414, Peaxi162Scf00012g00388, Peaxi162Scf01187g00008, Peaxi162Scf00164g00075, Peaxi162Scf00213g00132, Peaxi162Scf00170g00919, Peaxi162Scf00984g00014, Peaxi162Scf00558g00510, Peaxi162Scf00201g00011,
Peaxi162Scf00050g00139, Peaxi162Scf00402g00042, Peaxi162Scf00964g00004, Peaxi162Scf00354g00026, Peaxi162Scf00195g01226, Peaxi162Scf00636g00022, Peaxi162Scf00009g00113, Peaxi162Scf00580g00710, Peaxi162Scf00435g00032, Peaxi162Scf01343g00166, Peaxi162Scf01198g00316, Peaxi162Scf00498g00619, Peaxi162Scf00420g00340, Peaxi162Scf00217g00055, Peaxi162Scf00117g00418, Peaxi162Scf00603g00414, Peaxi162Scf00400g00006, Peaxi162Scf00198g00075, Peaxi162Scf00254g00038, Peaxi162Scf00089g00637, Peaxi162Scf00015g00812, Peaxi162Scf01280g00017, Peaxi162Scf00957g00032, Peaxi162Scf00525g00021, Peaxi162Scf01161t00032,
Peaxi162Scf00316g01115, Peaxi162Scf00318g00054, Peaxi162Scf00429g00130, Peaxi162Scf00454g00036, Peaxi162Scf00885g00320, Peaxi162Scf00200g00101, Peaxi162Scf00420g00244, Peaxi162Scf00673g00012, Peaxi162Scf00835g00326, Peaxi162Scf00436g00007, Peaxi162Scf00649g00011, Peaxi162Scf00691g00119, Peaxi162Scf00901g00110, Peaxi162Scf00016g00740, Peaxi162Scf00038g01031, Peaxi162Scf00063t00191, Peaxi162Scf00242g00091, Peaxi162Scf00391g00741, Peaxi162Scf00015g00940, Peaxi162Scf00951g00037, Peaxi162Scf01038g00145, Peaxi162Scf00714g00016, Peaxi162Scf01384g00001, Peaxi162Scf01625g00006, Peaxi162Scf00298g00613,
Peaxi162Scf00262g01517, Peaxi162Scf00263g00515, Peaxi162Scf00536g00915, Peaxi162Scf00995g00034
